# Cysteine and methionine metabolism - Chlamydia buteonis
KEGG pathway cbue00270
Organism: Chlamydia buteonis (Prokaryotes > Bacteria > Chlamydiota > Chlamydia)
Genes are placed on KEGG's reference pathway by orthology. The organism may not use every step.
Class: Metabolism > Amino acid metabolism

Cysteine and methionine are sulfur-containing amino acids. Cysteine is synthesized from serine through different pathways in different organism groups. In bacteria and plants, cysteine is converted from serine (via acetylserine) by transfer of hydrogen sulfide. In animals, methionine-derived homocysteine is used as sulfur source and its condensation product with serine (cystathionine) is converted to cysteine. Cysteine is metabolized to pyruvate in multiple routes. Methionine is an essential amino acid, which animals cannot synthesize. In bacteria and plants, methionine is synthesized from aspartate. S-Adenosylmethionine (SAM), synthesized from methionine and ATP, is a methyl group donor in many important transfer reactions including DNA methylation for regulation of gene expression. SAM may also be used to regenerate methionine in the methionine salvage pathway.

Reactions:
5'-Methylthioadenosine => S-Methyl-5-thio-D-ribose 1-phosphate. 5'-Methylthioadenosine + Orthophosphate <=> Adenine + S-Methyl-5-thio-D-ribose 1-phosphate (R01402, EC 2.4.2.28). Catalysed by purine-nucleoside/S-methyl-5'-thioadenosine phosphorylase / adenosine deaminase: pgeF (HBN95_03400).
L-Aspartate => 4-Phospho-L-aspartate. ATP + L-Aspartate <=> ADP + 4-Phospho-L-aspartate (R00480, EC 2.7.2.4). Catalysed by aspartate kinase: HBN95_02010.
4-Phospho-L-aspartate => L-Aspartate 4-semialdehyde. L-Aspartate 4-semialdehyde + Orthophosphate + NADP+ <=> 4-Phospho-L-aspartate + NADPH + H+ (R02291, EC 1.2.1.11). Catalysed by aspartate-semialdehyde dehydrogenase: asd (HBN95_02005).
3-Sulfino-L-alanine => 3-Sulfinylpyruvate. 3-Sulfino-L-alanine + 2-Oxoglutarate <=> 3-Sulfinylpyruvate + L-Glutamate (R02619, EC 2.6.1.1). Catalysed by aspartate aminotransferase: HBN95_00445.
L-Cysteine <=> Mercaptopyruvate. L-Cysteine + 2-Oxoglutarate <=> Mercaptopyruvate + Glutamate (R00896, EC 2.6.1.1). Catalysed by aspartate aminotransferase: HBN95_00445.
L-Cysteate <=> 3-Sulfopyruvate. L-Cysteate + 2-Oxoglutarate <=> 3-Sulfopyruvate + L-Glutamate (R02433, EC 2.6.1.1). Catalysed by aspartate aminotransferase: HBN95_00445.
(2R)-3-Sulfolactate <=> 3-Sulfopyruvate. (2R)-3-Sulfolactate + NAD+ <=> 3-Sulfopyruvate + NADH + H+ (R07136, EC 1.1.1.37). Catalysed by malate dehydrogenase: HBN95_01895.

Compounds on the reference map, across all species:
S-Adenosyl-L-methionine; S-Adenosyl-L-homocysteine; Pyruvate; L-Alanine; L-Aspartate; Glutathione; Sulfate; L-Serine; L-Methionine; Sulfite; L-Cysteine; 2-Oxobutanoate; L-Homocysteine; 5'-Methylthioadenosine; 3-Phospho-D-glycerate; L-Homoserine; Hydrogen sulfide; Methanethiol; L-Aspartate 4-semialdehyde; L-Cystine; L-Cysteate; 3-Sulfino-L-alanine; D-Cysteine; Mercaptopyruvate; O-Acetyl-L-serine; O-Phospho-L-serine; O-Acetyl-L-homoserine; O-Succinyl-L-homoserine; S-Adenosylmethioninamine; 4-Methylthio-2-oxobutanoic acid; 1-Aminocyclopropane-1-carboxylate; L-Homocystine; Thiocysteine; Dehydroalanine; L-Cystathionine; (S)-2-Aminobutanoate; L-Methionine S-oxide; 4-Phospho-L-aspartate; 5-Methylthio-D-ribose; N-Formylmethionine; 3-Phosphonooxypyruvate; S-Inosyl-L-homocysteine; S-Ribosyl-L-homocysteine; S-Methyl-5-thio-D-ribose 1-phosphate; S-Methyl-5-thio-D-ribulose 1-phosphate; Nicotianamine; Aminoacyl-L-methionine; S-Glutathionyl-L-cysteine; 3-Sulfinylpyruvate; 3-Sulfopyruvate; 3-Mercaptolactate; S-Sulfo-L-cysteine; Ethylene; 3-(Methylthio)propanoate; Sulfur dioxide; 1-Deoxy-D-xylulose 5-phosphate; HSO3-; (S)-3-Sulfolactate; (2R)-3-Sulfolactate; 1,2-Dihydroxy-5-(methylthio)pent-1-en-3-one; 2,3-Diketo-5-methylthiopentyl-1-phosphate; 2-Hydroxy-3-keto-5-methylthiopentenyl-1-phosphate; N-Acyl-L-homoserine lactone; 5'-S-Methyl-5'-thioinosine; gamma-L-Glutamyl-L-2-aminobutyrate; Ophthalmate; S-Methyl-1-thio-D-xylulose 5-phosphate

Related pathways:
Glycolysis / Gluconeogenesis; Alanine, aspartate and glutamate metabolism; Glycine, serine and threonine metabolism; Valine, leucine and isoleucine biosynthesis; Glutathione metabolism; Pyruvate metabolism; Propanoate metabolism; Pantothenate and CoA biosynthesis; Terpenoid backbone biosynthesis; Sulfur metabolism
